A KEGG organism pathway
Organism: Niastella koreensis (Prokaryotes > Bacteria > Bacteroidota > Niastella)
The steps and any description are KEGG's general ones. This genome's genes are matched to them by orthology.

Genes
  Niako_4932: DNA-directed RNA polymerase subunit beta [K03043; EC 2.7.7.6]
  Niako_4931: DNA-directed RNA polymerase subunit beta' [K03046; EC 2.7.7.6]
  Niako_4456: DNA-directed RNA polymerase subunit alpha [K03040; EC 2.7.7.6]

This pathway is RNA polymerase - Niastella koreensis.
KEGG pathway nko03020
Class: Genetic Information Processing > Transcription
